UDP-alpha-D-glucuronate biosynthesis in Corynebacterium suranareeae

Class: Nucleotide-sugar biosynthesis. Proteins placed by automatic annotation (unreviewed entries).

Sub-pathway: UDP-alpha-D-glucuronate from UDP-alpha-D-glucose
Step 1 of 1: UDP-glucose 6-dehydrogenase (EC 1.1.1.22). Genes: N24_2944 (A0A169S6F8)
  UDP-alpha-D-glucose + 2 NAD(+) + H2O = UDP-alpha-D-glucuronate + 2 NADH + 3 H(+) [RHEA:23596]
